XMP biosynthesis via de novo pathway in Ciona intestinalis

Class: Purine metabolism. Proteins placed by automatic annotation (unreviewed entries).

Sub-pathway: XMP from IMP
Step 1 of 1: IMP dehydrogenase (EC 1.1.1.205). Genes: ENSCING00000007078.3 (F6USH9)
  IMP + NAD(+) + H2O = XMP + NADH + H(+) [RHEA:11708]
